Peroxisome - Lineus longissimus (bootlace worm)
KEGG pathway llon04146
Organism: Lineus longissimus (bootlace worm) (Eukaryotes > Animals > other Protostomes > Ribbon worms)
Genes are placed on KEGG's reference pathway by orthology. The organism may not use every step.
Class: Cellular Processes > Transport and catabolism

Peroxisomes are essential organelles that play a key role in redox signalling and lipid homeostasis. They contribute to many crucial metabolic processes such as fatty acid oxidation, biosynthesis of ether lipids and free radical detoxification. The biogenesis of peroxisomes starts with the early peroxins PEX3, PEX16 and PEX19 and proceeds via several steps. The import of membrane proteins into peroxisomes needs PEX19 for recognition, targeting and insertion via docking at PEX3. Matrix proteins in the cytosol are recognized by peroxisomal targeting signals (PTS) and transported to the docking complex at the peroxisomal membrane. Peroxisomes' deficiencies lead to severe and often fatal inherited peroxisomal disorders (PD). PDs are usually classified in two groups. The first group is disorders of peroxisome biogenesis which include Zellweger syndrome, and the second group is single peroxisomal enzyme deficiencies.

Interactions and regulation (reference wiring, genes placed by orthology):
- 135494772 [PEX1] is linked to 135485366 [PEX6] (relation type not given).
- 135485366 [PEX6] is linked to 135491308 [PEX26] (relation type not given).
- 135486335 [PEX13] is linked to 135497047 [PEX14] (relation type not given).
- 135496709 [PEX5] is linked to 135497047 [PEX14] (relation type not given).

Genes:
- 135492328: peroxisomal membrane protein PEX16-like [K13335]
- 135487190: peroxisomal biogenesis factor 3-like [K13336]
- 135502145: peroxisomal biogenesis factor 19-like [K13337]
- 135487059: ATP-binding cassette sub-family [K05677; EC 7.6.2.4]
- member: 1-like isoform X1 [K05676, K05677; EC 7.6.2.4, 7.6.2.4]
- (ALD),: member 2 [EC:7.6.2.4]
- 135494772: peroxisomal ATPase PEX1-like [K13338; EC 3.6.4.-]
- 135485366: peroxisomal ATPase PEX6-like [K13339; EC 3.6.4.-]
- 135491308: peroxisome assembly protein 26-like [K13340]
- 135496709: peroxisomal targeting signal 1 receptor-like isoform X1 [K13342]
- 135497047: peroxisomal membrane protein PEX14-like [K13343]
- 135486335: peroxisomal membrane protein PEX13-like [K13344]
- 135483377: peroxisome assembly protein 12-like [K13345]
- 135497130: peroxisome biogenesis factor 10-like [K13346; EC 2.3.2.27]
- 135496830: peroxisome biogenesis factor 2-like [K06664; EC 2.3.2.27, 2.3.2.36]
- 135483450: peroxisomal membrane protein 2-like [K13347]
- 135486349: mpv17-like protein 2 [K13348]
- 135486897: mpv17-like protein 2 [K13348]
- 135495411: mpv17-like protein [K13348]
- 135502934: protein Mpv17-like isoform X1 [K13348]
- 135497614: mpv17-like protein [K13349]
- 135497998: mpv17-like protein [K13349]
- 135498006: mpv17-like protein [K13349]
- 135492663: peroxisomal membrane protein 4-like [K13350]
- 135501602: peroxisomal membrane protein 11B-like [K13352]
- 135498576: peroxisomal membrane protein 11C-like [K13353]
- 135482473: peroxisomal membrane protein PMP34-like [K13354]
- 135500469: 2-hydroxyacyl-CoA lyase 1-like isoform X1 [K12261; EC 4.1.2.63]
- 135483495: alpha-methylacyl-CoA racemase-like [K01796; EC 5.1.99.4]
- 135490888: phytanoyl-CoA dioxygenase, peroxisomal-like [K00477; EC 1.14.11.18]
- 135482795: peroxisomal acyl-coenzyme
- 135485133: peroxisomal acyl-coenzyme
- 135502773: peroxisomal acyl-coenzyme
- 135503599: peroxisomal multifunctional enzyme type 2-like [K12405; EC 1.1.1.-, 4.2.1.107, 4.2.1.119]
- 135486271: sterol carrier protein 2-like [K08764; EC 2.3.1.176]
- 135486614: sterol carrier protein 2-like [K08764; EC 2.3.1.176]
- 135498464: peroxisomal 2,4-dienoyl-CoA reductase [(3E)-enoyl-CoA-producing]-like [K13237; EC 1.3.1.124]
- 135485585: delta(3,5)-Delta(2,4)-dienoyl-CoA isomerase, mitochondrial-like [K12663; EC 5.3.3.21]
- 135490996: ATP-binding cassette sub-family [K05676; EC 7.6.2.4]
- 135485583: lysosomal cobalamin transporter ABCD4-like [K05678; EC 7.6.2.8]
- 135483313: long-chain fatty acid transport protein 2-like [K08746; EC 6.2.1.-, 6.2.1.3]
- 135483807: long-chain fatty acid transport protein 2-like [K08746; EC 6.2.1.-, 6.2.1.3]
- 135483881: long-chain fatty acid transport protein 2-like [K08746; EC 6.2.1.-, 6.2.1.3]
- 135502469: long-chain fatty acid transport protein 2-like [K08746; EC 6.2.1.-, 6.2.1.3]
- 135486168: long-chain-fatty-acid--CoA ligase 5-like isoform X1 [K01897; EC 6.2.1.3]
- 135486200: long-chain-fatty-acid--CoA ligase 5-like isoform X1 [K01897; EC 6.2.1.3]
- 135494234: fatty acid CoA ligase Acsl3-like [K01897; EC 6.2.1.3]
- 135495363: long-chain-fatty-acid--CoA ligase 5-like [K01897; EC 6.2.1.3]
- 135496770: peroxisomal trans-2-enoyl-CoA reductase-like [K07753; EC 1.3.1.38]
- 135498011: peroxisomal trans-2-enoyl-CoA reductase-like [K07753; EC 1.3.1.38]
- 135495737: enoyl-CoA delta isomerase 2-like [K13239; EC 5.3.3.8]
- 135495420: uncharacterized protein LOC135495420 [K17879; EC 3.6.1.77]
- 135482746: NAD-capped RNA hydrolase NUDT12-like isoform X1 [K03426; EC 3.6.1.22]
- 135495875: acyl-coenzyme [K13355; EC 3.6.1.77]
- 135482762: carnitine O-acetyltransferase-like [K00624; EC 2.3.1.7]
- 135501188: carnitine O-acetyltransferase-like [K00624; EC 2.3.1.7]
- 135489035: peroxisomal carnitine O-octanoyltransferase-like isoform X1 [K05940; EC 2.3.1.137]
- 135488246: malonyl-CoA decarboxylase, mitochondrial-like isoform X1 [K01578; EC 4.1.1.9]
- 135485289: dihydroxyacetone phosphate acyltransferase-like [K00649; EC 2.3.1.42]
- 135497627: alkyldihydroxyacetonephosphate synthase, peroxisomal-like [K00803; EC 2.5.1.26]
- 135492030: fatty acyl-CoA reductase 1-like [K13356; EC 1.2.1.84]
- 135492165: fatty acyl-CoA reductase 1-like [K13356; EC 1.2.1.84]
- 135492189: fatty acyl-CoA reductase 1-like isoform X1 [K13356; EC 1.2.1.84]
- 135483482: mevalonate kinase-like [K00869; EC 2.7.1.36]
- 135483509: phosphomevalonate kinase-like [K13273; EC 2.7.4.2]
- 135497038: alanine--glyoxylate aminotransferase-like isoform X1 [K00830; EC 2.6.1.44, 2.6.1.45, 2.6.1.51]
- 135485849: D-amino-acid oxidase-like [K00273; EC 1.4.3.3]
- 135486482: D-aspartate oxidase-like isoform X1 [K00272; EC 1.4.3.1]
- 135486579: D-aspartate oxidase-like [K00272; EC 1.4.3.1]
- 135496318: D-aspartate oxidase-like [K00272; EC 1.4.3.1]
- 135501605: D-aspartate oxidase-like isoform X1 [K00272; EC 1.4.3.1]
- 135492229: isocitrate dehydrogenase [NADP] cytoplasmic-like [K00031; EC 1.1.1.42]
- 135502949: isocitrate dehydrogenase [NADP], mitochondrial-like [K00031; EC 1.1.1.42]
- 135489716: spermine oxidase-like [K00308; EC 1.5.3.13]
- 135482636: peroxisomal sarcosine oxidase-like [K00306; EC 1.5.3.1, 1.5.3.7]
- 135483669: peroxisomal sarcosine oxidase-like [K00306; EC 1.5.3.1, 1.5.3.7]
- 135501314: peroxisomal sarcosine oxidase-like [K00306; EC 1.5.3.1, 1.5.3.7]
- 135503010: hydroxymethylglutaryl-CoA lyase, mitochondrial-like [K01640; EC 4.1.3.4]
- 135484400: 2-Hydroxyacid oxidase 1-like [K11517; EC 1.1.3.15]
- 135486977: 2-Hydroxyacid oxidase 1-like [K11517; EC 1.1.3.15]
- 135486978: 2-Hydroxyacid oxidase 1-like [K11517; EC 1.1.3.15]
- 135486979: 2-Hydroxyacid oxidase 1-like [K11517; EC 1.1.3.15]
- 135488675: 2-Hydroxyacid oxidase 1-like [K11517; EC 1.1.3.15]
- 135488943: 2-Hydroxyacid oxidase 2-like [K11517; EC 1.1.3.15]
- 135487430: catalase-like [K03781; EC 1.11.1.6]
- 135488264: catalase-like [K03781; EC 1.11.1.6]
- 135487578: superoxide dismutase [Cu-Zn]-like [K04565; EC 1.15.1.1]
- 135487818: superoxide dismutase [Mn], mitochondrial-like [K04564; EC 1.15.1.1]
- 135499882: superoxide dismutase [Mn/Fe]-like [K04564; EC 1.15.1.1]
- 135486592: peroxiredoxin-2-like isoform X1 [K13279; EC 1.11.1.24]
- 135484564: xanthine dehydrogenase/oxidase-like [K00106; EC 1.17.1.4, 1.17.3.2]
- 135484579: xanthine dehydrogenase/oxidase-like [K00106; EC 1.17.1.4, 1.17.3.2]
- 135484615: xanthine dehydrogenase/oxidase-like [K00106; EC 1.17.1.4, 1.17.3.2]
- 135485522: xanthine dehydrogenase/oxidase-like [K00106; EC 1.17.1.4, 1.17.3.2]
- 135496689: xanthine dehydrogenase/oxidase-like [K00106; EC 1.17.1.4, 1.17.3.2]
- 135492279: dehydrogenase/reductase SDR family member 4-like [K11147; EC 1.1.-.-]
